Organism: Aminobacter aminovorans KCTC 2477, genome GCF_001605015.1 (Alphaproteobacteria); 10 of 12 orthologous groups of one pathway present.

- CpaA, Flp/Tad pilus assembly peptidase CpaA/TadV (COG4960): AA2016_RS01940 (WP_067955117.1, 172 aa), AA2016_RS27460 (WP_067965732.1, 173 aa)
- CpaB, Flp/Tad pilus assembly protein CpaB/RcpC (COG3745): AA2016_RS01930 (WP_067955112.1, 325 aa), AA2016_RS27455 (WP_067965731.1, 271 aa)
- CpaC, Flp/Tad pilus assembly secretin CpaC/RcpA (COG4964): AA2016_RS01925 (WP_083948295.1, 486 aa), AA2016_RS27450 (WP_067965729.1, 506 aa), AA2016_RS27465 (WP_067965734.1, 141 aa)
- CpaE, Flp/Tad pilus assembly ATPase CpaE/TadZ, contains N-terminal REC/TadZ_N domain (COG4963): AA2016_RS01905 (WP_067955101.1, 362 aa), AA2016_RS27440 (WP_067965725.1, 427 aa)
- CpaF, Flp/Tad pilus assembly ATPase CpaF/TadA (COG4962): AA2016_RS01895 (WP_067955097.1, 480 aa), AA2016_RS25535 (WP_067965091.1, 326 aa), AA2016_RS27435 (WP_067965723.1, 501 aa), AA2016_RS31910 (WP_067969596.1, 323 aa), AA2016_RS32545 (WP_067970023.1, 322 aa), AA2016_RS32560 (WP_067970381.1, 328 aa)
- Flp, Flp/Tad pilus pilin protein Flp (COG3847): AA2016_RS33430 (WP_083948485.1, 53 aa), AA2016_RS33765 (WP_083948712.1, 57 aa)
- TadB, Flp/Tad pilus assembly platform protein TadB (COG4965): AA2016_RS01890 (WP_067955095.1, 316 aa), AA2016_RS27430 (WP_067965721.1, 337 aa)
- TadC, Flp/Tad pilus assembly platform protein TadC (COG2064): AA2016_RS01885 (WP_067955093.1, 310 aa), AA2016_RS27425 (WP_067965719.1, 338 aa)
- TadD, Flp/Tad pilus assembly pilotin TadD, contains TPR repeats (COG5010): AA2016_RS01965 (WP_067955126.1, 160 aa), AA2016_RS12480 (WP_067959630.1, 179 aa), AA2016_RS27420 (WP_067965717.1, 269 aa)
- TadE, Flp/Tad pilus assembly protein TadE/TadG (TadG includes C-terminal von Willebrand factor A (vWFA) domain) (COG4961): AA2016_RS01915 (WP_067955105.1, 149 aa), AA2016_RS01920 (WP_249925997.1, 562 aa), AA2016_RS06300 (WP_067956521.1, 454 aa), AA2016_RS10980 (WP_246787040.1, 539 aa), AA2016_RS21000 (WP_067963383.1, 659 aa), AA2016_RS27470 (WP_246340914.1, 169 aa), AA2016_RS27475 (WP_246340911.1, 198 aa), AA2016_RS29520 (WP_067968196.1, 407 aa), AA2016_RS33640 (WP_246765426.1, 143 aa)
Not found in this genome: RcpB (COG6008), TadF (COG6007)

Pathway or system: Flp/Tad pili.
